Biotin biosynthesis in Mycobacterium [tuberculosis] TKK-01-0051

Class: Cofactor biosynthesis. Proteins placed by automatic annotation (unreviewed entries).

Sub-pathway: 7,8-diaminononanoate from 8-amino-7-oxononanoate (SAM route)
Step 1 of 1: adenosylmethionine--8-amino-7-oxononanoate transaminase (EC 2.6.1.62). Genes: bioA (K875_02582, A0A051U483)
  (8S)-8-amino-7-oxononanoate + S-adenosyl-L-methionine = S-adenosyl-4-methylsulfanyl-2-oxobutanoate + (7R,8S)-7,8-diammoniononanoate [RHEA:16861]

Sub-pathway: biotin from 7,8-diaminononanoate
Step 1 of 2: dethiobiotin synthase (EC 6.3.3.3). Genes: bioD (K875_02584, A0A051U3U6)
  (7R,8S)-7,8-diammoniononanoate + CO2 + ATP = (4R,5S)-dethiobiotin + ADP + phosphate + 3 H(+) [RHEA:15805]
Step 2 of 2: biotin synthase (EC 2.8.1.6). Genes: bioB (K875_02592, A0A051U496)
  (4R,5S)-dethiobiotin + (sulfur carrier)-SH + 2 reduced [2Fe-2S]-[ferredoxin] + 2 S-adenosyl-L-methionine = (sulfur carrier)-H + biotin + 2 5'-deoxyadenosine + 2 L-methionine + 2 oxidized [2Fe-2S]-[ferredoxin] [RHEA:22060]
